Carbohydrate-active enzymes of one genome, by CAZy family (locus or protein name [GenBank protein]).
Glycoside Hydrolases (GH) in 33 proteins; GlycosylTransferases (GT) in 28 proteins; Carbohydrate Esterases (CE) in 2 proteins; Carbohydrate-Binding Modules (CBM) in 9 proteins

GH1 (5): SSUD12_2055 [AER20318.1]; SSUD12_1802 [AER20070.1]; SSUD12_0175 [AER18520.1]; SSUD12_1806 [AER20074.1]; SSUD12_1805 [AER20073.1]
GH2 (1): SSUD12_0768 (UidA) [AER19083.1]
GH3 (3): SSUD12_0775 [AER19090.1]; SSUD12_0776 [AER19091.1]; SSUD12_1640 [AER19914.1]
GH4 (1): SSUD12_2056 [AER20319.1]
GH13 (2): SSUD12_1509 [AER19785.1]; SSUD12_1508 [AER19784.1]
GH20 (1): SSUD12_1888 [AER20156.1]
GH23 (1): SSUD12_0937 [AER19250.1]
GH25 (1): SSUD12_0515 [AER18838.1]
GH32 (2): SSUD12_0617 [AER18938.1]; SSUD12_1783 [AER20051.1]
GH35 (1): SSUD12_0431 [AER18756.1]
GH36 (2): SSUD12_0167 [AER18512.1]; SSUD12_1513 [AER19789.1]
GH38 (1): SSUD12_1890 [AER20158.1]
GH73 (1): SSUD12_0662 (fragment) [AER18981.1]
GH77 (2): SSUD12_0371 [AER18702.1]; SSUD12_2097 [AER20360.1]
GH85+CBM32 (1): SSUD12_1893 [AER20161.1]
GH92 (1): SSUD12_1892 [AER20160.1]
GH125 (1): SSUD12_1891 [AER20159.1]
GH170 (1): SSUD12_2054 [AER20317.1]
GT2 (10): SSUD12_0880 [AER19195.1]; SSUD12_0672 [AER18991.1]; SSUD12_0665 [AER18984.1]; SSUD12_2039 [AER20302.1]; SSUD12_0675 [AER18994.1]; SSUD12_1364 [AER19650.1]; SSUD12_1363 [AER19649.1]; SSUD12_1862 [AER20130.1]; SSUD12_2109 [AER20372.1]; SSUD12_0321 (fragment) [AER18658.1]
GT4 (5): SSUD12_0674 [AER18993.1]; SSUD12_0586 [AER18907.1]; SSUD12_0673 [AER18992.1]; SSUD12_0585 [AER18906.1]; SSUD12_0664 [AER18983.1]
GT5 (1): SSUD12_0871 [AER19186.1]
GT8 (2): SSUD12_0671 [AER18990.1]; SSUD12_1865 [AER20133.1]
GT28 (1): SSUD12_0452 (MurG) [AER18777.1]
GT35 (2): SSUD12_0372 [AER18703.1]; SSUD12_1422 [AER19702.1]
GT51 (3): SSUD12_0118 [AER18465.1]; SSUD12_1953 [AER20218.1]; SSUD12_0389 [AER18720.1]
GT119 (2): SSUD12_0518 [AER18841.1]; SSUD12_1485 [AER19763.1]
GTnc (2): SSUD12_1360 [AER19646.1]; SSUD12_0677 [AER18996.1]
CE4 (1): SSUD12_1592 (PgdA) [AER19866.1]
CE9 (1): SSUD12_0692 [AER19011.1]
CBM32+GH16+GH20 (1): SSUD12_1252 [AER19542.1]
CBM41+CBM41+GH13+CBM41+CBM41+CBM48+GH13 (1): SSUD12_2036 [AER20299.1]
CBM48+GH13 (1): SSUD12_0870 (GlgB) [AER19185.1]
CBM50 (2): SSUD12_2131 [AER20392.1]; SSUD12_1153 [AER19449.1]
CBM68+CBM48+GH13 (1): SSUD12_2103 [AER20366.1]

Together, these records describe Streptococcus suis D12.